Valine, leucine and isoleucine biosynthesis in unclassified Intestinimonas (metagenomic species pangenome msp_1652)
Subsystem of Gut microbiome atlas model msp_1652, a genome-scale metabolic model of unclassified Intestinimonas (metagenomic species pangenome msp_1652). It holds 7 reactions.
The model file names no subsystems; reactions are grouped by the subsystem or pathway that their identifiers have in BiGG, VMH, KEGG or MetaCyc, so a group may be only a fragment of its pathway.

1. 3-Carboxy-3-hydroxy-4-methylpentanoate 3-methyl-2-oxobutanoate-lyase, EC 2.3.3.13, 4.1.3.12
   H2O + Acetyl-CoA + 3-Methyl-2-oxobutanoate => CoA + H+ + 2-Isopropylmalate  (cytosol)

2. 2-Isopropylmalate hydro-lyase, EC 4.2.1.33
   2-Isopropylmalate <=> H2O + 2-Isopropylmaleate  (cytosol)

3. 3-Isopropylmalate hydro-lyase, EC 4.2.1.33
   3-Isopropylmalate <=> H2O + 2-Isopropylmaleate  (cytosol)

4. (R)-2-Methylmalate hydro-lyase, EC 4.2.1.35
   D-Citramalate <=> H2O + Citraconate  (cytosol)

5. rxn02751
   H2O + Citraconate <=> D-erythro-3-Methylmalate  (cytosol)

6. (R)-2,3-Dihydroxy-3-methylpentanoate hydro-lyase, EC 4.2.1.9
   2,3-Dihydroxy-3-methylvalerate => H2O + 3MOP  (cytosol)

7. 2-aceto-2-hydroxybutanoate synthase, EC 4.1.3.18
   Pyruvate + H+ + 2-Oxobutyrate => CO2 + 2-Aceto-2-hydroxybutanoate  (cytosol)